A KEGG organism pathway
Organism: Pseudomonas tritici (Prokaryotes > Bacteria > other Gammaproteobacteria > Pseudomonas)
The steps and any description are KEGG's general ones. This genome's genes are matched to them by orthology.

[Reaction sequence 1]
1. Anthranilate => Catechol. Anthranilate + Oxygen + NADH + H+ <=> Catechol + Ammonia + CO2 + NAD+ (R00823, EC 1.14.12.1). Catalysed by anthranilate 1,2-dioxygenase (deaminating, decarboxylating) large subunit: antA (HU722_0014910), antA (HU722_0024745); anthranilate 1,2-dioxygenase (deaminating, decarboxylating) small subunit: antB (HU722_0014915), antB (HU722_0024750); anthranilate 1,2-dioxygenase reductase component: antC (HU722_0014920), antC (HU722_0024755). Alternatively: Anthranilate + Oxygen + NADPH + H+ <=> Catechol + Ammonia + CO2 + NADP+ (R00825, EC 1.14.12.1). Catalysed by anthranilate 1,2-dioxygenase (deaminating, decarboxylating) large subunit: antA; anthranilate 1,2-dioxygenase (deaminating, decarboxylating) small subunit: antB; anthranilate 1,2-dioxygenase reductase component: antC.

[Further reactions]
- Anthraniloyl-CoA => 2-Amino-5-oxocyclohex-1-enecarbonyl-CoA. Anthraniloyl-CoA + Oxygen + 2 NADH + 2 H+ <=> 2-Amino-5-oxocyclohex-1-enecarbonyl-CoA + H2O + 2 NAD+ (R03998, EC 1.14.13.40). Catalysed by anthraniloyl-CoA monooxygenase: HU722_0014830.
- Anthraniloyl-CoA => 2-Amino-5-oxocyclohex-1-enecarbonyl-CoA. Anthraniloyl-CoA + Oxygen + 2 NADPH + 2 H+ <=> 2-Amino-5-oxocyclohex-1-enecarbonyl-CoA + H2O + 2 NADP+ (R03999, EC 1.14.13.40). Catalysed by anthraniloyl-CoA monooxygenase: HU722_0014830.
- Vanillate => 3,4-Dihydroxybenzoate. Vanillate + Oxygen + NADH + H+ <=> 3,4-Dihydroxybenzoate + NAD+ + H2O + Formaldehyde (R05274, EC 1.14.13.82). Catalysed by vanillate monooxygenase ferredoxin subunit: HU722_0014975.
- Phenol => 4-Hydroxybenzoate. 4-Hydroxybenzoate <=> Phenol + CO2 (R01238, EC 4.1.1.61). Catalysed by flavin prenyltransferase: ubiX (HU722_0026105).
- Crotonoyl-CoA => (S)-3-Hydroxybutanoyl-CoA. (S)-3-Hydroxybutanoyl-CoA <=> Crotonoyl-CoA + H2O (R03026, EC 4.2.1.17). Catalysed by enoyl-CoA hydratase: HU722_0015265.
- Benzonitrile => Benzoate. Benzonitrile + 2 H2O <=> Benzoate + Ammonia (R05591, EC 3.5.5.1). Catalysed by nitrilase: HU722_0013375, HU722_0014845.
- Benzamide => Benzoate. Benzamide + H2O <=> Benzoate + Ammonia (R05590, EC 3.5.1.4). Catalysed by amidase: HU722_0016395, HU722_0022825.

The pathway described above: Aminobenzoate degradation - Pseudomonas tritici
KEGG pathway ptrt00627
Class: Metabolism > Xenobiotics biodegradation and metabolism

[Modules complete in this genome]
- Anthranilate degradation, anthranilate => catechol (M00637)
